Trim39
Organism: Mus musculus (translated from human by orthology)
Modification: phosphorylation
Evidence: text mining, prediction, high-throughput screens or automatic expansion of pathway diagrams; not curated as such by hand; the effect may be indirect

Proteins and sites reported downstream:
Gria1: Ser849 [REACH; PMID 14687884]